Organism: Gossypium hirsutum
Source: MapMan bin assignment (PLAZA 5.0)

Genes assigned to this bin (3):
- Gohir.A07G077700
- Gohir.D07G082500
- Gohir.A11G320400

MapMan bin: Protein modification > lipidation > glycophosphatidylinositol (GPI) anchor addition > GPI pre-assembly > mannosyltransferase-I complex > alpha-1,4-mannosyltransferase component PIG-M
Identifier: 18.3.4.1.3.1
Parent bin: Protein modification > lipidation > glycophosphatidylinositol (GPI) anchor addition > GPI pre-assembly > mannosyltransferase-I complex
